Organism: Mycolicibacterium doricum. Proteins placed by automatic annotation (unreviewed entries).

Sub-pathway: (S)-malate from isocitrate
Step 2 of 2: malate synthase (EC 2.3.3.9). Genes: glcB (AWC01_18605, A0A1X1SXC3)
  glyoxylate + acetyl-CoA + H2O = (S)-malate + CoA + H(+) [RHEA:18181]

Pathway: glyoxylate cycle (carbohydrate metabolism) in Mycolicibacterium doricum.
